MapMan bin: RNA processing > pre-mRNA splicing > U6-associated LSm accessory ribonucleoprotein complex > component LSm4
Species: Cenchrus purpureus
Database: MapMan bin assignment (PLAZA 5.0)
Identifier: 16.2.3.4
Parent bin: RNA processing > pre-mRNA splicing > U6-associated LSm accessory ribonucleoprotein complex

Genes assigned to this bin (2):
- GWHGAORA041837
- GWHGAORA033132
